guanosine ribonucleotides de novo biosynthesis

Organism: Spirodela polyrhiza
Source: SpirodelaCyc enzyme list, placed on PMN pathways by enzyme name (computationally predicted pathway/genome database)

Identifier: PWY-7221
Pathway class: Purine Riboucleotide De Novo Biosynthesis
Part of: superpathway of purine nucleotides de novo biosynthesis I; superpathway of guanosine nucleotides de novo biosynthesis I
Linked pathways: IMP -> Inosine-5'-phosphate Biosynthesis; GDP -> guanosine deoxyribonucleotides de novo biosynthesis I; GTP -> guanosine deoxyribonucleotides de novo biosynthesis II
Evidence in the reference record: experimental

Summary (from the reference record of this pathway):
The first purine nucleotide that is synthesized de novo is IMP. IMP is converted to XMP by the enzyme inosine 5'-monophosphate dehydrogenase, and the latter is converted to the first guanosine nucleotide, GMP, by the action of GMP synthetase, an enzyme that can use either glutamine or ammonia as substrate. GMP is phosphorylated to GDP and subsequently to GTP by the enzymes guanylate kinase and nucleoside diphosphate kinase, respectively. In bacterial systems genetic studies indicate that the majority of de novo purine biosynthetic genes are unlinked but may act as a single unit of regulation controlled by the `purR' repressor protein [PMID 2404765].

Steps:
1. IMP + H2O + NAD+ <=> XMP + NADH + H+ (EC 1.1.1.205; IMP-DEHYDROG-RXN)
   enzyme: inosine 5'-monophosphate dehydrogenase, encoded by SPIPO1G0053400, SPIPO11G0047500
2. XMP + H2O + L-glutamine + ATP => 2 H+ + L-glutamate + GMP + diphosphate + AMP (EC 6.3.5.2; GMP-SYN-GLUT-RXN)
   enzyme: xanthosine-5'-phosphate:L-glutamine amido-ligase (AMP-forming), encoded by SPIPO17G0042300
3. ATP + GMP <=> ADP + GDP (EC 2.7.4.8; GUANYL-KIN-RXN)
   enzyme: guanylate kinase, encoded by SPIPO2G0071000, SPIPO6G0055000, SPIPO3G0097400
4. ATP + GDP => ADP + GTP (EC 2.7.4.6; GDPKIN-RXN)
   no enzyme is linked to this step in the database

Genes (6): SPIPO1G0053400, SPIPO11G0047500, SPIPO17G0042300, SPIPO2G0071000, SPIPO6G0055000, SPIPO3G0097400
